A KEGG organism pathway
Organism: Chryseobacterium indoltheticum (Prokaryotes > Bacteria > Bacteroidota > Chryseobacterium)
Projected from a reference pathway through KEGG orthologs, so not all of it need apply to this organism.

Reaction sequence 1:
1) L-Methionine => S-Adenosyl-L-methionine. Orthophosphate + Diphosphate + S-Adenosyl-L-methionine <=> ATP + L-Methionine + H2O (R00177, EC 2.5.1.6). Catalysed by S-adenosylmethionine synthetase: EG358_00265.
2) S-Adenosyl-L-methionine => S-Adenosyl-L-homocysteine. S-Adenosyl-L-methionine + DNA cytosine <=> S-Adenosyl-L-homocysteine + 5-Methylcytosine in DNA (R04858, EC 2.1.1.37). Catalysed by DNA (cytosine-5)-methyltransferase 1: dcm (EG358_07155), EG358_08380, dcm (EG358_09535).
3) S-Adenosyl-L-homocysteine => L-Homocysteine. S-Adenosyl-L-homocysteine + H2O <=> Adenosine + L-Homocysteine (R00192, EC 3.13.2.1). Catalysed by adenosylhomocysteinase: EG358_06530.
4) L-Serine + L-Homocysteine => L-Cystathionine. L-Serine + L-Homocysteine <=> L-Cystathionine + H2O (R01290, EC 4.2.1.22). Catalysed by cystathionine beta-synthase: EG358_06105, EG358_12175.

Reaction sequence 2 (genes listed for only part of it):
1) Tetrahydrofolate <=> 5,10-Methylenetetrahydrofolate. 5,10-Methylenetetrahydrofolate + Glycine + H2O <=> Tetrahydrofolate + L-Serine (R00945, EC 2.1.2.1). Catalysed by glycine hydroxymethyltransferase: EG358_16380.
2) 5,10-Methylenetetrahydrofolate <=> 5,10-Methenyltetrahydrofolate. 5,10-Methylenetetrahydrofolate + NADP+ <=> 5,10-Methenyltetrahydrofolate + NADPH (R01220, EC 1.5.1.5). Catalysed by methylenetetrahydrofolate dehydrogenase (NADP+) / methenyltetrahydrofolate cyclohydrolase: EG358_00580.
3) 5,10-Methenyltetrahydrofolate <=> 10-Formyltetrahydrofolate. 5,10-Methenyltetrahydrofolate + H2O <=> 10-Formyltetrahydrofolate + H+ (R01655, EC 3.5.4.9). Catalysed by methylenetetrahydrofolate dehydrogenase (NADP+) / methenyltetrahydrofolate cyclohydrolase: EG358_00580.
4) 10-Formyltetrahydrofolate <=> Tetrahydrofolate. Reaction R00943. No gene is listed for this step.

Further reactions:
L-Cystathionine => L-Cysteine. L-Cystathionine + H2O <=> L-Cysteine + Ammonia + 2-Oxobutanoate (R01001, EC 4.4.1.1). Catalysed by cystathionine gamma-lyase: EG358_15525.
5-Methyltetrahydrofolate <=> Tetrahydrofolate. 5-Methyltetrahydrofolate + L-Homocysteine <=> Tetrahydrofolate + L-Methionine (R00946, EC 2.1.1.13). Catalysed by 5-methyltetrahydrofolate--homocysteine methyltransferase: EG358_03805, metH (EG358_03815).
Tetrahydrofolate <=> 5,10-Methylenetetrahydrofolate. [Protein]-S8-aminomethyldihydrolipoyllysine + Tetrahydrofolate <=> Dihydrolipoylprotein + 5,10-Methylenetetrahydrofolate + Ammonia (R04125, EC 2.1.2.10). Catalysed by glycine cleavage system T protein (aminomethyltransferase): gcvT (EG358_14200).
5,10-Methylenetetrahydrofolate <=> Dihydrofolate. dUMP + 5,10-Methylenetetrahydrofolate <=> Dihydrofolate + dTMP (R02101, EC 2.1.1.45). Catalysed by thymidylate synthase: EG358_06020.
Dihydrofolate <=> Tetrahydrofolate. Tetrahydrofolate + NAD+ <=> Dihydrofolate + NADH + H+ (R00936, EC 1.5.1.3). Catalysed by dihydrofolate reductase: EG358_04165.
Dihydrofolate <=> Tetrahydrofolate. Tetrahydrofolate + NADP+ <=> Dihydrofolate + NADPH + H+ (R00939, EC 1.5.1.3). Catalysed by dihydrofolate reductase: EG358_04165.
5,10-Methylenetetrahydrofolate => 5-Methyltetrahydrofolate. 5-Methyltetrahydrofolate + NAD+ <=> 5,10-Methylenetetrahydrofolate + NADH + H+ (R07168, EC 1.5.1.54). Catalysed by methylenetetrahydrofolate reductase (NADH): metF (EG358_03820).
5,10-Methenyltetrahydrofolate => Folinic acid. Folinic acid <=> 5,10-Methenyltetrahydrofolate + H2O (R02300, EC 2.1.2.10). Catalysed by glycine cleavage system T protein (aminomethyltransferase): gcvT.
Folinic acid => 5,10-Methenyltetrahydrofolate. ATP + Folinic acid + H+ <=> ADP + Orthophosphate + 5,10-Methenyltetrahydrofolate (R02301, EC 6.3.3.2). Catalysed by 5-formyltetrahydrofolate cyclo-ligase: EG358_03360.
5,10-Methenyltetrahydrofolate => Tetrahydrofolate. 5'-Phosphoribosylglycinamide + 5,10-Methenyltetrahydrofolate + H2O <=> 5'-Phosphoribosyl-N-formylglycinamide + Tetrahydrofolate (R04326, EC 2.1.2.2). Catalysed by phosphoribosylglycinamide formyltransferase 1: purN (EG358_10460).
10-Formyltetrahydrofolate <=> Tetrahydrofolate. 10-Formyltetrahydrofolate + 5'-Phosphoribosylglycinamide <=> Tetrahydrofolate + 5'-Phosphoribosyl-N-formylglycinamide (R04325, EC 2.1.2.2). Catalysed by phosphoribosylglycinamide formyltransferase 1: purN.
10-Formyltetrahydrofolate <=> Tetrahydrofolate. 10-Formyltetrahydrofolate + 1-(5'-Phosphoribosyl)-5-amino-4-imidazolecarboxamide <=> Tetrahydrofolate + 1-(5'-Phosphoribosyl)-5-formamido-4-imidazolecarboxamide (R04560, EC 2.1.2.3). Catalysed by phosphoribosylaminoimidazolecarboxamide formyltransferase / IMP cyclohydrolase: purH (EG358_10465).
Folate => Tetrahydrofolate. Tetrahydrofolate + 2 NAD+ <=> Folate + 2 NADH + 2 H+ (R00937, EC 1.5.1.3). Catalysed by dihydrofolate reductase: EG358_04165.
Folate => Tetrahydrofolate. Tetrahydrofolate + 2 NADP+ <=> Folate + 2 NADPH + 2 H+ (R00940, EC 1.5.1.3). Catalysed by dihydrofolate reductase: EG358_04165.
Folate <=> Dihydrofolate. Dihydrofolate + NAD+ <=> Folate + NADH + H+ (R02235, EC 1.5.1.3). Catalysed by dihydrofolate reductase: EG358_04165.
Folate <=> Dihydrofolate. Dihydrofolate + NADP+ <=> Folate + NADPH + H+ (R02236, EC 1.5.1.3). Catalysed by dihydrofolate reductase: EG358_04165.

Other genes on the map:
gcvP (EG358_14415): glycine dehydrogenase (aminomethyl-transferring) [K00281; EC 1.4.4.2]
lpdA (EG358_13570): dihydrolipoyl dehydrogenase [K00382; EC 1.8.1.4]
lpdA (EG358_15205): dihydrolipoyl dehydrogenase [K00382; EC 1.8.1.4]
gcvH (EG358_18210): glycine cleavage system protein GcvH [K02437]

This pathway is One carbon pool by folate - Chryseobacterium indoltheticum.
KEGG pathway cil00670
Class: Metabolism > Metabolism of cofactors and vitamins

Modules complete in this genome:
Methionine degradation (M00035)
Cysteine biosynthesis, homocysteine + serine => cysteine (M00338)
Glycine cleavage system (M00621)
